Tyrosine, Tryptophan, and Phenylalanine Metabolism in Cnuella takakiae RG1 1
Subsystem of EMBL GEMs Cnuella takakiae RG1 1, a genome-scale metabolic model of Cnuella takakiae RG1 1. It holds 20 reactions and 21 genes.
The model file names no subsystems; reactions are grouped by the subsystem or pathway that their identifiers have in BiGG, VMH, KEGG or MetaCyc, so a group may be only a fragment of its pathway.

1. 3-deoxy-D-arabino-heptulosonate 7-phosphate synthetase, EC 2.5.1.54
   D-Erythrose 4-phosphate + H2O + Phosphoenolpyruvate → 2-Dehydro-3-deoxy-D-arabino-heptonate 7-phosphate + Phosphate  (cytosol)
   Genes: WP_073039954.1

2. 3-dehydroquinate synthase, EC 4.2.3.4
   2-Dehydro-3-deoxy-D-arabino-heptonate 7-phosphate → 3-Dehydroquinate + Phosphate  (cytosol)
   Genes: WP_073039952.1 or WP_073040663.1 or WP_083596676.1

3. 3-dehydroquinate dehydratase, irreversible, EC 4.2.1.10
   3-Dehydroquinate → 3-Dehydroshikimate + H2O  (cytosol)
   Genes: WP_073042891.1

4. Shikimate dehydrogenase, EC 1.1.1.282
   3-Dehydroshikimate + H+ + NADPH ⇌ NADP+ + Shikimate  (cytosol)
   Genes: WP_073042578.1

5. Shikimate kinase, EC 2.7.1.71
   ATP + Shikimate → ADP + H+ + Shikimate 5-phosphate  (cytosol)
   Genes: WP_083596676.1

6. 3-phosphoshikimate 1-carboxyvinyltransferase, EC 2.5.1.19
   Phosphoenolpyruvate + Shikimate 5-phosphate ⇌ 5-O-(1-Carboxyvinyl)-3-phosphoshikimate + Phosphate  (cytosol)
   Genes: WP_073039950.1

7. Chorismate synthase, EC 4.2.3.5
   5-O-(1-Carboxyvinyl)-3-phosphoshikimate → Chorismate + Phosphate  (cytosol)
   Genes: WP_073039948.1

8. Anthranilate synthase, EC 4.1.3.27
   Chorismate + L-Glutamine → Anthranilate + L-Glutamate + H+ + Pyruvate  (cytosol)
   Genes: WP_073041376.1 or WP_073041380.1 or (WP_073041378.1 and WP_073041380.1)

9. Anthranilate phosphoribosyltransferase, EC 2.4.2.18
   Anthranilate + 5-Phospho-alpha-D-ribose 1-diphosphate → Diphosphate + N-(5-Phospho-D-ribosyl)anthranilate  (cytosol)
   Genes: WP_073041376.1 or WP_073041380.1

10. Phosphoribosylanthranilate isomerase (irreversible), EC 5.3.1.24
   N-(5-Phospho-D-ribosyl)anthranilate → 1-(2-Carboxyphenylamino)-1-deoxy-D-ribulose 5-phosphate  (cytosol)
   Genes: WP_073041373.1

11. Indole-3-glycerol-phosphate synthase, EC 4.1.1.48
   1-(2-Carboxyphenylamino)-1-deoxy-D-ribulose 5-phosphate + H+ → C'-(3-Indolyl)-glycerol 3-phosphate + CO2 + H2O  (cytosol)
   Genes: WP_073041373.1 or WP_073041374.1

12. Tryptophan synthase (indoleglycerol phosphate), EC 4.2.1.20
   C'-(3-Indolyl)-glycerol 3-phosphate + L-Serine → Glyceraldehyde 3-phosphate + H2O + L-Tryptophan  (cytosol)
   Genes: WP_073041369.1 or (WP_073041369.1 and WP_073041371.1)

13. Tryptophan synthase (indoleglycerol phosphate), EC 4.2.1.20
   C'-(3-Indolyl)-glycerol 3-phosphate → Glyceraldehyde 3-phosphate + Indole  (cytosol)
   Genes: WP_073041369.1

14. Tryptophan synthase (indole), EC 4.2.1.20
   Indole + L-Serine → H2O + L-Tryptophan  (cytosol)
   Genes: WP_073041371.1

15. Phenylalanine transaminase, EC 2.6.1.9
   2-Oxoglutarate + L-Phenylalanine ⇌ L-Glutamate + Phenylpyruvate  (cytosol)
   Genes: WP_073039958.1 or WP_073041261.1 or WP_073044660.1 or WP_073045281.1

16. Tyrosine transaminase, EC 2.6.1.1, 2.6.1.5, 2.6.1.57
   2-Oxoglutarate + L-Tyrosine ⇌ 3-(4-Hydroxyphenyl)pyruvate + L-Glutamate  (cytosol)
   Genes: WP_073039958.1 or WP_073041261.1 or WP_073044660.1 or WP_073045281.1

17. Indolepyruvate ferredoxin oxidoreductase (phenylpyvurate)
   CoA + Phenylpyruvate + Ferredoxin (oxidized form 4:2) ⇌ CO2 + H+ + Phenylacetyl-CoA + Ferredoxin (reduced form 4:2)  (cytosol)

18. Chorismate mutase, EC 5.4.99.5
   Chorismate → Prephenate  (cytosol)
   Genes: WP_073039954.1 or WP_083596342.1

19. Prephenate dehydrogenase, EC 1.3.1.12
   NAD+ + Prephenate → 3-(4-Hydroxyphenyl)pyruvate + CO2 + NADH  (cytosol)
   Genes: WP_073039956.1

20. Prephenate dehydratase, EC 4.2.1.91
   H+ + Prephenate → CO2 + H2O + Phenylpyruvate  (cytosol)
   Genes: WP_083596342.1